nucleotide metabolism > synthesis > purine
Eucalyptus grandis, MapMan bin assignment (MapMan 3, Phytozome 201)

Identifier: 23.1.2
Parent bin: nucleotide metabolism > synthesis
Child terms with annotated genes: nucleotide metabolism > synthesis > purine > GAR Synthetase (2); nucleotide metabolism > synthesis > purine > GAR transformylase (1); nucleotide metabolism > synthesis > purine > AIR synthase (2); nucleotide metabolism > synthesis > purine > AIR carboxylase (1); nucleotide metabolism > synthesis > purine > AICAR transformylase (6); nucleotide metabolism > synthesis > purine > adenylosuccinate synthase (2); nucleotide metabolism > synthesis > purine > IMP dehydrogenase (3); nucleotide metabolism > synthesis > purines (1); nucleotide metabolism > synthesis > purines (1); nucleotide metabolism > synthesis > purines (1); nucleotide metabolism > synthesis > purines (1); nucleotide metabolism > synthesis > purines (1); nucleotide metabolism > synthesis > purines (1); nucleotide metabolism > synthesis > purines (1); nucleotide metabolism > synthesis > purines (1); nucleotide metabolism > synthesis > purines (1); nucleotide metabolism > synthesis > purines (1); nucleotide metabolism > synthesis > purines (1); nucleotide metabolism > synthesis > purines (1)

nucleotide metabolism > synthesis > purine > GAR Synthetase (2):
EUGRSUZ_I02775 LOC104420871

nucleotide metabolism > synthesis > purine > GAR transformylase (1):
- LOC104428377 (phosphoribosylglycinamide formyltransferase, chloroplastic)

nucleotide metabolism > synthesis > purine > AIR synthase (2):
- EUGRSUZ_L03298
- LOC104430688 (phosphoribosylformylglycinamidine cyclo-ligase, chloroplastic)

nucleotide metabolism > synthesis > purine > AIR carboxylase (1):
- LOC104421141 (phosphoribosylaminoimidazole carboxylase, chloroplastic)

nucleotide metabolism > synthesis > purine > AICAR transformylase (6):
EUGRSUZ_A00697 EUGRSUZ_A00699 EUGRSUZ_A00705 EUGRSUZ_L01257 LOC104432108 LOC104432451

nucleotide metabolism > synthesis > purine > adenylosuccinate synthase (2):
- LOC104441416 (adenylosuccinate synthetase 2, chloroplastic)
- LOC104445343 (adenylosuccinate synthetase 2, chloroplastic)

nucleotide metabolism > synthesis > purine > IMP dehydrogenase (3):
LOC104419467, LOC104430759, LOC104445102

nucleotide metabolism > synthesis > purines (1):
dihydroorotate

nucleotide metabolism > synthesis > purines (1):
- orotate

nucleotide metabolism > synthesis > purines (1):
uridine

nucleotide metabolism > synthesis > purines (1):
- ump

nucleotide metabolism > synthesis > purines (1):
- udp

nucleotide metabolism > synthesis > purines (1):
utp

nucleotide metabolism > synthesis > purines (1):
- guanine

nucleotide metabolism > synthesis > purines (1):
- guanosine

nucleotide metabolism > synthesis > purines (1):
- gmp

nucleotide metabolism > synthesis > purines (1):
- gdp

nucleotide metabolism > synthesis > purines (1):
- gtp

nucleotide metabolism > synthesis > purines (1):
inosine
